Organism: Ferrimicrobium acidiphilum DSM 19497. Proteins placed by automatic annotation (unreviewed entries).

Sub-pathway: L-homocysteine from S-adenosyl-L-homocysteine
Step 1 of 1: adenosylhomocysteinase (EC 3.13.2.1). Genes: ahcY (FEAC_12130, A0A0D8FXT6)
  S-adenosyl-L-homocysteine + H2O = L-homocysteine + adenosine [RHEA:21708]

Pathway: L-homocysteine biosynthesis (amino-acid biosynthesis) in Ferrimicrobium acidiphilum DSM 19497.
